1,4-dihydroxy-2-naphthoate biosynthesis in Phragmitibacter flavus

Class: Quinol/quinone metabolism. Proteins placed by automatic annotation (unreviewed entries).

Sub-pathway: 1,4-dihydroxy-2-naphthoate from chorismate
Step 6 of 7: 1,4-dihydroxy-2-naphthoyl-CoA synthase (EC 4.1.3.36). Genes: menB (FEM03_16080, A0A5R8KC00)
  2-succinylbenzoyl-CoA + H(+) = 1,4-dihydroxy-2-naphthoyl-CoA + H2O [RHEA:26562]
